# Cell wall organisation > cutin and suberin > export > cuticular lipid transfer accessory factor (LTPG)

Organism: Medicago truncatula
Source: MapMan bin assignment (PLAZA 5.0)

Genes assigned to this bin (1):
- Medtr3g085210

Identifier: 21.9.4.4
Parent bin: Cell wall organisation > cutin and suberin > export
